EMBL GEMs Streptomyces leeuwenhoekii C34 DSM 42122 NRRL B 24963: Carbohydrates and related molecules
Organism: Streptomyces leeuwenhoekii C34 DSM 42122 NRRL B 24963
18 reactions and 12 genes.
The model file names no subsystems; reactions are grouped by the subsystem or pathway that their identifiers have in BiGG, VMH, KEGG or MetaCyc, so a group may be only a fragment of its pathway.

- Starch -> Dextrin in the extracellular space. Alpha amylase (EC 3.2.1.1), encoded by WP_029382287.1.
- H2O + NAD+ + Propanal -> 2 H+ + NADH + Propionate (n-C3:0) in the cytosol. Aldehyde dehydrogenase  propanal  NAD, encoded by WP_029381124.1 or WP_029383422.1.
- H2O + NAD+ + Aminoacetaldehyde -> Glycine + H+ + NADH in the cytosol. Aldehyde dehydrogenase  aminoacetaldehyde  NAD, encoded by WP_029381124.1 or WP_029383422.1.
- H2O + NAD+ + Hexanal -> 2 H+ + Hexanoate (n-C6:0) + NADH in the cytosol. Aldehyde dehydrogenase  hexanal  NAD (EC 1.2.1.3, 1.2.1.36, 1.2.1.48), encoded by WP_029381124.1 or WP_029383422.1.
- L-Arabinose + H+ + NADPH <-> NADP+ + L Arabinitol in the cytosol. Arabinose reductase (EC 1.1.1.2, 1.1.1.21), encoded by WP_029386372.1.
- H2O + Cellobiose -> 2 D-Glucose in the extracellular space. Beta glucosidase  cellobiose (EC 3.2.1.21, 3.2.1.74), encoded by WP_029383899.1.
- H2O + Alpha Methyl D glucoside -> D-Glucose + Methanol in the extracellular space. Beta glucosidase  methyl alpha D glucoside (EC 3.2.1.21), encoded by WP_029383899.1.
- H2O + Beta Methylglucoside -> D-Glucose + Methanol in the extracellular space. Beta glucosidase (EC 3.2.1.21), encoded by WP_029383899.1.
- H2O + Formamide -> Formate + Ammonium in the cytosol. FORAMD (EC 3.5.1.49), encoded by WP_029380861.1.
- D-Glucarate -> H2O + 5 Dehydro 4 deoxy D glucarate in the cytosol. Glucarate dehydratase (EC 4.2.1.40), encoded by WP_029381423.1.
- 5 Dehydro 4 deoxy D glucarate -> Pyruvate + 2 Hydroxy 3 oxopropanoate in the cytosol. 5 dehydro 4 deoxyglucarate aldolase (EC 4.1.2.20), no gene assigned.
- (R)-Glycerate + NAD+ <-> H+ + NADH + 2 Hydroxy 3 oxopropanoate in the cytosol. 2 hydroxy 3 oxopropionate reductase  NAD (EC 1.1.1, 1.1.1.60), no gene assigned.
- 2 Glyoxylate + H+ -> CO2 + 2 Hydroxy 3 oxopropanoate in the cytosol. Glyoxalate carboligase (EC 4.1.1.47), encoded by WP_029385290.1.
- ATP + D Gluconate -> 6-Phospho-D-gluconate + ADP + H+ in the cytosol. Gluconokinase (EC 2.7.1.12), no gene assigned.
- ATP + 2-Inosose -> ADP + Dihydroxyacetone phosphate + 2 H+ + Malonate semialdehyde in the cytosol. Inositol catabolic reactions  lumped, no gene assigned.
- 3 H2O + Alpha L Arabinan -> 3 L-Arabinose in the extracellular space. Alpha N arabinofuranosidase, encoded by WP_029385755.1 or WP_029386212.1.
- Beta D glucose 6 phosphate <-> Beta D Glucose 1 phosphate in the cytosol. B phosphoglucomutase (EC 5.4.2.6), no gene assigned.
- H2O + Salicin 6-phosphate -> D-Glucose 6-phosphate + 2 Hydroxymethyl phenol in the cytosol. Salicin 6 phosphate glucohydrolase (EC 3.2.1.86), encoded by WP_029381902.1 or WP_029381994.1.